One subsystem of EMBL GEMs Oceanospirillum maris DSM 6286, a genome-scale metabolic model of Oceanospirillum maris DSM 6286: 7 reactions and 10 genes.
The model file names no subsystems; reactions are grouped by the subsystem or pathway that their identifiers have in BiGG, VMH, KEGG or MetaCyc, so a group may be only a fragment of its pathway.

- ATP + (R)-Glycerate → D-Glycerate 2-phosphate + ADP + H+ in the cytosol. Glycerate kinase (EC 2.7.1.31), encoded by WP_028304439.1.
- 3-Phospho-D-glycerate + Nicotinamide adenine dinucleotide → 3-Phosphohydroxypyruvate + H+ + Nicotinamide adenine dinucleotide - reduced in the cytosol. Phosphoglycerate dehydrogenase (EC 1.1.1.95), encoded by WP_028303626.1.
- 3-Phosphohydroxypyruvate + L-Glutamate → 2-Oxoglutarate + O-Phospho-L-serine in the cytosol. Phosphoserine transaminase (EC 2.6.1.52), encoded by WP_028303283.1.
- H2O + O-Phospho-L-serine → Phosphate + L-Serine in the cytosol. Phosphoserine phosphatase (L-serine) (EC 3.1.3.3), encoded by WP_028303551.1 or WP_028304565.1 or WP_028305215.1 or WP_028305278.1 or WP_028305400.1.
- L-Serine + 5,6,7,8-Tetrahydrofolate ⇌ Glycine + H2O + 5,10-Methylenetetrahydrofolate in the cytosol. Glycine hydroxymethyltransferase, reversible (EC 2.1.2.1), encoded by WP_028304128.1.
- L-Serine → Ammonium + Pyruvate in the cytosol. L-serine deaminase (EC 4.3.1.19), encoded by WP_028303859.1.
- Nicotinamide adenine dinucleotide + L-Threonine → L-2-Amino-3-oxobutanoate + H+ + Nicotinamide adenine dinucleotide - reduced in the cytosol. L-threonine dehydrogenase (EC 1.1.1.103), no gene assigned.

Subsystem: Glycine and Serine Metabolism